Riboflavin biosynthesis in Marinobacter halophilus

Class: Cofactor biosynthesis. Proteins placed by automatic annotation (unreviewed entries).

Sub-pathway: 2-hydroxy-3-oxobutyl phosphate from D-ribulose 5-phosphate
Step 1 of 1: 3,4-dihydroxy-2-butanone-4-phosphate synthase (EC 4.1.99.12). Genes: ribB (C7H08_06055, A0A2T1KGA2)
  D-ribulose 5-phosphate = (2S)-2-hydroxy-3-oxobutyl phosphate + formate + H(+) [RHEA:18457]

Sub-pathway: 5-amino-6-(D-ribitylamino)uracil from GTP
Step 1 of 4: GTP cyclohydrolase II (EC 3.5.4.25). Genes: ribA (C7H08_12635, A0A2T1KB95)
  GTP + 4 H2O = 2,5-diamino-6-hydroxy-4-(5-phosphoribosylamino)-pyrimidine + formate + 2 phosphate + 3 H(+) [RHEA:23704]
Step 2 of 4: diaminohydroxyphosphoribosylaminopyrimidine deaminase (EC 3.5.4.26); 5-amino-6-(5-phosphoribosylamino)uracil reductase (EC 1.1.1.193). Genes: ribD (C7H08_06050, A0A2T1KGA8)
  2,5-diamino-6-hydroxy-4-(5-phosphoribosylamino)-pyrimidine + H2O + H(+) = 5-amino-6-(5-phospho-D-ribosylamino)uracil + NH4(+) [RHEA:21868]
  5-amino-6-(5-phospho-D-ribitylamino)uracil + NADP(+) = 5-amino-6-(5-phospho-D-ribosylamino)uracil + NADPH + H(+) [RHEA:17845]

Sub-pathway: riboflavin from 2-hydroxy-3-oxobutyl phosphate and 5-amino-6-(D-ribitylamino)uracil
Step 1 of 2: 6,7-dimethyl-8-ribityllumazine synthase (EC 2.5.1.78). Genes: ribH (C7H08_06060, A0A2T1KG98)
  (2S)-2-hydroxy-3-oxobutyl phosphate + 5-amino-6-(D-ribitylamino)uracil = 6,7-dimethyl-8-(1-D-ribityl)lumazine + phosphate + 2 H2O + H(+) [RHEA:26152]
